Purine nucleoside salvage in Marinobacter vulgaris

Class: Purine metabolism. Proteins placed by automatic annotation (unreviewed entries).

Member: S-methyl-5'-thioinosine phosphorylase (EC 2.4.2.44). Genes: DIT71_10715 (A0A2V3ZMT2)
  S-methyl-5'-thioinosine + phosphate = 5-(methylsulfanyl)-alpha-D-ribose 1-phosphate + hypoxanthine [RHEA:30643]
